Campylobacter jejuni RM1246-ERRC

Carbohydrate-active enzymes of this genome, by CAZy family (locus or protein name [GenBank protein]).
Taxonomy ID: 197
Lineage: cellular organisms; Bacteria; Pseudomonadati; Campylobacterota; Epsilonproteobacteria; Campylobacterales; Campylobacteraceae; Campylobacter
Glycoside Hydrolases (GH) in 3 proteins; GlycosylTransferases (GT) in 27 proteins; Carbohydrate Esterases (CE) in 1 proteins; Carbohydrate-Binding Modules (CBM) in 1 proteins

GH23
  CFK74_04285 [ASN92289.1]
GH23+CBM50
  CFK74_03090 [ASN92068.1]
GHnc
  CFK74_07635 [ASN92907.1]
GT2
  CFK74_07215 [ASN92826.1]
  CFK74_05750 [ASN92552.1]
  CFK74_07220 [ASN92827.1]
  CFK74_05785 [ASN92556.1]
  CFK74_05715 [ASN92546.1]
  CFK74_05820 [ASN92562.1]
GT4
  CFK74_05710 [ASN92545.1]
  CFK74_05720 [ASN92547.1]
  CFK74_05700 [ASN92543.1]
GT8
  CFK74_07190 [ASN92821.1]
GT9
  CFK74_05825 (WaaF) [ASN92563.1]
  CFK74_05740 (WaaC) [ASN92550.1]
GT19
  CFK74_01335 [ASN91741.1]
GT25
  CFK74_05805 [ASN92559.1]
GT28
  CFK74_05260 (MurG) [ASN92459.1]
GT30
  CFK74_03365 [ASN92120.1]
GT51
  CFK74_02420 [ASN91941.1]
GT66
  CFK74_05705 [ASN92544.1]
GT82
  CFK74_05800 [ASN92558.1]
GT107
  CFK74_07125 [ASN92809.1]
GT111+GT8
  CFK74_07185 [ASN92820.1]
GT119
  CFK74_06490 [ASN92691.1]
  CFK74_05255 (FtsW) [ASN92458.1]
GTnc
  CFK74_06650 (PseG) [ASN92718.1]
  CFK74_05810 [ASN92560.1]
  CFK74_07225 [ASN92828.1]
CE11
  CFK74_00640 [ASN91610.1]